# snap_masked-scaffold4959-abinit-gene-2.33 targets

Organism: Eragrostis tef
Source: PlantRegMap
Method: promoter scan with the factor's binding motif, no further support

Genes with the motif in their promoter (216):
augustus_masked-scaffold1023-abinit-gene-0.2 augustus_masked-scaffold11-abinit-gene-2.5 augustus_masked-scaffold11982-abinit-gene-0.2 augustus_masked-scaffold1261-abinit-gene-1.0 augustus_masked-scaffold190-abinit-gene-1.3 augustus_masked-scaffold3244-abinit-gene-1.8 augustus_masked-scaffold386-abinit-gene-0.0 augustus_masked-scaffold3919-abinit-gene-0.7 augustus_masked-scaffold4591-abinit-gene-0.1 augustus_masked-scaffold4733-abinit-gene-0.7 augustus_masked-scaffold554-abinit-gene-1.7 augustus_masked-scaffold591-abinit-gene-0.0 augustus_masked-scaffold6243-abinit-gene-0.7 augustus_masked-scaffold654-abinit-gene-0.6 augustus_masked-scaffold7091-abinit-gene-0.0 augustus_masked-scaffold7362-abinit-gene-0.4 augustus_masked-scaffold8444-abinit-gene-0.11 augustus_masked-scaffold8466-abinit-gene-0.7 maker-scaffold1003-snap-gene-1.40 maker-scaffold10289-snap-gene-0.24 maker-scaffold10440-augustus-gene-0.8 maker-scaffold1057-augustus-gene-1.36 maker-scaffold1058-augustus-gene-0.8 maker-scaffold106-augustus-gene-0.25 maker-scaffold10617-snap-gene-0.35
maker-scaffold11078-snap-gene-0.29 maker-scaffold1119-snap-gene-0.37 maker-scaffold1148-augustus-gene-0.13 maker-scaffold12260-snap-gene-0.5 maker-scaffold127-snap-gene-0.20 maker-scaffold1281-snap-gene-0.35 maker-scaffold13194-snap-gene-0.36 maker-scaffold1365-augustus-gene-0.33 maker-scaffold1438-snap-gene-0.27 maker-scaffold147-snap-gene-0.34 maker-scaffold15324-snap-gene-0.1 maker-scaffold1604-augustus-gene-1.33 maker-scaffold1628-augustus-gene-0.20 maker-scaffold16929-augustus-gene-0.12 maker-scaffold1701-augustus-gene-2.33 maker-scaffold1710-snap-gene-2.21 maker-scaffold1740-augustus-gene-0.29 maker-scaffold17415-augustus-gene-0.17 maker-scaffold1753-snap-gene-1.36 maker-scaffold1756-snap-gene-0.52 maker-scaffold1795-snap-gene-2.45 maker-scaffold18310-snap-gene-0.18 maker-scaffold1869-augustus-gene-0.18 maker-scaffold18752-augustus-gene-0.9 maker-scaffold1973-snap-gene-1.41
maker-scaffold1979-augustus-gene-0.32 maker-scaffold2019-augustus-gene-0.31 maker-scaffold2019-snap-gene-1.17 maker-scaffold204-snap-gene-1.25 maker-scaffold2045-augustus-gene-1.30 maker-scaffold2071-augustus-gene-1.32 maker-scaffold2080-augustus-gene-0.15 maker-scaffold2130-augustus-gene-2.24 maker-scaffold2131-augustus-gene-0.18 maker-scaffold2227-augustus-gene-1.42 maker-scaffold2428-snap-gene-1.41 maker-scaffold2431-augustus-gene-0.24 maker-scaffold2448-snap-gene-0.28 maker-scaffold2615-snap-gene-2.51 maker-scaffold2698-augustus-gene-1.10 maker-scaffold2713-snap-gene-0.27 maker-scaffold2714-snap-gene-1.41 maker-scaffold2725-snap-gene-0.22 maker-scaffold2737-snap-gene-1.42 maker-scaffold2738-augustus-gene-0.42 maker-scaffold2782-snap-gene-1.39 maker-scaffold2829-snap-gene-0.15 maker-scaffold2834-augustus-gene-0.21 maker-scaffold2855-snap-gene-0.54 maker-scaffold2961-augustus-gene-1.22
maker-scaffold2986-augustus-gene-0.29 maker-scaffold3017-snap-gene-0.19 maker-scaffold3047-augustus-gene-1.12 maker-scaffold3073-snap-gene-0.46 maker-scaffold3077-snap-gene-0.10 maker-scaffold3126-snap-gene-1.15 maker-scaffold3140-augustus-gene-1.50 maker-scaffold3174-augustus-gene-0.40 maker-scaffold3196-augustus-gene-2.26 maker-scaffold3267-snap-gene-0.34 maker-scaffold3279-augustus-gene-0.18 maker-scaffold3283-snap-gene-0.56 maker-scaffold3412-snap-gene-2.40 maker-scaffold3460-augustus-gene-2.32 maker-scaffold3460-augustus-gene-2.36 maker-scaffold3531-augustus-gene-0.26 maker-scaffold3565-augustus-gene-0.37 maker-scaffold36-snap-gene-1.27 maker-scaffold364-snap-gene-1.37 maker-scaffold3701-snap-gene-0.56 maker-scaffold3705-snap-gene-3.51 maker-scaffold3706-snap-gene-0.33 maker-scaffold371-augustus-gene-0.37 maker-scaffold3795-augustus-gene-1.57 maker-scaffold3805-snap-gene-1.24
maker-scaffold3852-augustus-gene-1.24 maker-scaffold3853-augustus-gene-0.25 maker-scaffold3932-snap-gene-0.19 maker-scaffold4033-augustus-gene-0.42 maker-scaffold4090-snap-gene-0.38 maker-scaffold4175-snap-gene-1.36 maker-scaffold4208-snap-gene-0.42 maker-scaffold4222-snap-gene-1.16 maker-scaffold4230-augustus-gene-0.23 maker-scaffold425-snap-gene-0.46 maker-scaffold4269-augustus-gene-0.25 maker-scaffold4369-snap-gene-0.32 maker-scaffold4382-augustus-gene-0.33 maker-scaffold446-augustus-gene-0.27 maker-scaffold446-augustus-gene-1.17 maker-scaffold4515-snap-gene-0.36 maker-scaffold4566-snap-gene-0.39 maker-scaffold4637-snap-gene-0.38 maker-scaffold4692-snap-gene-0.28 maker-scaffold4760-augustus-gene-0.27 maker-scaffold48-augustus-gene-3.48 maker-scaffold482-snap-gene-0.41 maker-scaffold4846-augustus-gene-0.14 maker-scaffold485-augustus-gene-0.26 maker-scaffold4887-snap-gene-0.25
maker-scaffold51-augustus-gene-0.51 maker-scaffold5110-snap-gene-0.31 maker-scaffold528-snap-gene-1.25 maker-scaffold5357-augustus-gene-0.37 maker-scaffold5534-augustus-gene-0.35 maker-scaffold5551-augustus-gene-0.32 maker-scaffold5658-snap-gene-0.30 maker-scaffold5824-snap-gene-0.24 maker-scaffold585-augustus-gene-1.43 maker-scaffold586-augustus-gene-0.30 maker-scaffold5889-augustus-gene-0.33 maker-scaffold5945-augustus-gene-0.22 maker-scaffold616-snap-gene-2.60 maker-scaffold6201-augustus-gene-1.16 maker-scaffold6219-augustus-gene-0.31 maker-scaffold6361-snap-gene-0.41 maker-scaffold6382-augustus-gene-0.20 maker-scaffold6395-augustus-gene-0.4 maker-scaffold64-augustus-gene-0.17 maker-scaffold6535-augustus-gene-0.23 maker-scaffold655-augustus-gene-0.28 maker-scaffold6655-augustus-gene-0.15 maker-scaffold6666-snap-gene-0.11 maker-scaffold6736-snap-gene-1.35 maker-scaffold674-snap-gene-0.29
maker-scaffold6802-augustus-gene-0.23 maker-scaffold702-augustus-gene-0.14 maker-scaffold7245-snap-gene-0.44 maker-scaffold725-augustus-gene-0.36 maker-scaffold7302-snap-gene-0.23 maker-scaffold7313-snap-gene-0.32 maker-scaffold7357-snap-gene-0.23 maker-scaffold7419-snap-gene-1.16 maker-scaffold746-snap-gene-0.51 maker-scaffold750-snap-gene-1.54 maker-scaffold7773-snap-gene-0.34 maker-scaffold7943-snap-gene-0.27 maker-scaffold7968-augustus-gene-1.35 maker-scaffold7999-snap-gene-0.27 maker-scaffold8021-snap-gene-0.0 maker-scaffold806-augustus-gene-1.33 maker-scaffold8250-augustus-gene-0.18 maker-scaffold827-augustus-gene-0.32 maker-scaffold8333-snap-gene-0.21 maker-scaffold867-augustus-gene-1.29 maker-scaffold88-augustus-gene-0.21 maker-scaffold8816-augustus-gene-0.32 maker-scaffold8893-augustus-gene-0.15 maker-scaffold9092-snap-gene-0.48 maker-scaffold9219-snap-gene-0.21
maker-scaffold9740-augustus-gene-0.12 maker-scaffold9768-augustus-gene-0.37 maker-scaffold9786-augustus-gene-0.32 maker-scaffold9831-augustus-gene-0.18 maker-scaffold984-augustus-gene-2.11 maker-scaffold988-snap-gene-0.44 maker-scaffold9896-snap-gene-1.41 maker-scaffold99-snap-gene-0.39 maker-scaffold9975-augustus-gene-0.48 snap_masked-scaffold10200-abinit-gene-0.21 snap_masked-scaffold1022-abinit-gene-1.15 snap_masked-scaffold1023-abinit-gene-0.18 snap_masked-scaffold1054-abinit-gene-0.25 snap_masked-scaffold10777-abinit-gene-0.0 snap_masked-scaffold118-abinit-gene-1.41 snap_masked-scaffold1357-abinit-gene-0.8 snap_masked-scaffold1357-abinit-gene-0.9 snap_masked-scaffold1536-abinit-gene-0.26 snap_masked-scaffold15732-abinit-gene-0.11 snap_masked-scaffold1850-abinit-gene-1.28 snap_masked-scaffold2086-abinit-gene-0.11 snap_masked-scaffold2406-abinit-gene-0.11 snap_masked-scaffold2443-abinit-gene-3.29 snap_masked-scaffold2743-abinit-gene-0.15 snap_masked-scaffold337-abinit-gene-1.11
snap_masked-scaffold4057-abinit-gene-0.27 snap_masked-scaffold4172-abinit-gene-1.10 snap_masked-scaffold5002-abinit-gene-0.12 snap_masked-scaffold5155-abinit-gene-0.18 snap_masked-scaffold5193-abinit-gene-0.20 snap_masked-scaffold5322-abinit-gene-1.16 snap_masked-scaffold5445-abinit-gene-1.22 snap_masked-scaffold548-abinit-gene-1.8 snap_masked-scaffold5871-abinit-gene-0.22 snap_masked-scaffold6473-abinit-gene-0.7 snap_masked-scaffold6816-abinit-gene-0.16 snap_masked-scaffold7707-abinit-gene-1.28 snap_masked-scaffold8-abinit-gene-0.19 snap_masked-scaffold884-abinit-gene-1.6 snap_masked-scaffold9110-abinit-gene-0.10 snap_masked-scaffold9640-abinit-gene-0.19
